Organism: Shimia thalassica. Proteins placed by automatic annotation (unreviewed entries).

Sub-pathway: menaquinol from 1,4-dihydroxy-2-naphthoate
Step 2 of 2: demethylmenaquinone methyltransferase (EC 2.1.1.163); 2-methoxy-6-polyprenyl-1,4-benzoquinol methylase (EC 2.1.1.201). Genes: ubiE (PH7735_03798, A0A0N7MAL8)
  a 2-demethylmenaquinol + S-adenosyl-L-methionine = a menaquinol + S-adenosyl-L-homocysteine + H(+) [RHEA:42640]
  a 2-methoxy-6-(all-trans-polyprenyl)benzene-1,4-diol + S-adenosyl-L-methionine = a 5-methoxy-2-methyl-3-(all-trans-polyprenyl)benzene-1,4-diol + S-adenosyl-L-homocysteine + H(+) [RHEA:28286]

Pathway: menaquinone biosynthesis (quinol/quinone metabolism) in Shimia thalassica.
